EMBL GEMs Polymorphum gilvum SL003B 26A1: Glyoxylate Metabolism
Organism: Polymorphum gilvum SL003B 26A1
3 reactions and 3 genes.
The model file names no subsystems; reactions are grouped by the subsystem or pathway that their identifiers have in BiGG, VMH, KEGG or MetaCyc, so a group may be only a fragment of its pathway.

- Glyoxylate + H+ + Nicotinamide adenine dinucleotide - reduced -> Glycolate + Nicotinamide adenine dinucleotide in the cytosol. Glycolate dehydrogenase (NAD) (EC 1.1.1.79), encoded by WP_013650829.1 or WP_013651531.1 or WP_083812087.1.
- Glyoxylate + H+ + Nicotinamide adenine dinucleotide phosphate - reduced -> Glycolate + Nicotinamide adenine dinucleotide phosphate in the cytosol. Glycolate dehydrogenase (NADP) (EC 1.1.1.79), encoded by WP_013650829.1 or WP_013651531.1.
- ATP + Coenzyme A + Oxalate -> AMP + Oxalyl-CoA + Diphosphate in the cytosol. OXACOAL (EC 6.2.1.8), no gene assigned.